Pathway: Glycolysis / Gluconeogenesis - Thalassospira xiamenensis
KEGG pathway txi00010
Organism: Thalassospira xiamenensis (Prokaryotes > Bacteria > Alphaproteobacteria > Thalassospira)
The steps and any description are KEGG's general ones. This genome's genes are matched to them by orthology.
Class: Metabolism > Carbohydrate metabolism

[Glycolysis (Embden-Meyerhof pathway), glucose => pyruvate (module M00001, complete in this genome)]
1) alpha-D-Glucose => alpha-D-Glucose 6-phosphate. ATP + alpha-D-Glucose <=> ADP + alpha-D-Glucose 6-phosphate (R01786, EC 2.7.1.2). Catalysed by glucokinase: glk (TH3_05750).
2) alpha-D-Glucose 6-phosphate <=> D-Fructose 6-phosphate (R13199, EC 5.3.1.9). Catalysed by glucose-6-phosphate isomerase: TH3_10770.
3) D-Fructose 6-phosphate => D-Fructose 1,6-bisphosphate. ATP + D-Fructose 6-phosphate <=> ADP + D-Fructose 1,6-bisphosphate (R00756, EC 2.7.1.11). Catalysed by ATP-dependent phosphofructokinase / diphosphate-dependent phosphofructokinase: TH3_14620.
4) D-Fructose 1,6-bisphosphate <=> Glycerone phosphate + D-Glyceraldehyde 3-phosphate (R01068, EC 4.1.2.13). Catalysed by fructose-bisphosphate aldolase, class II: TH3_09600.
5) Glycerone phosphate <=> D-Glyceraldehyde 3-phosphate. D-Glyceraldehyde 3-phosphate <=> Glycerone phosphate (R01015, EC 5.3.1.1). Catalysed by triosephosphate isomerase (TIM): TH3_10355.
6) D-Glyceraldehyde 3-phosphate <=> 3-Phospho-D-glyceroyl phosphate. D-Glyceraldehyde 3-phosphate + Orthophosphate + NAD+ <=> 3-Phospho-D-glyceroyl phosphate + NADH + H+ (R01061, EC 1.2.1.12). Catalysed by glyceraldehyde 3-phosphate dehydrogenase (phosphorylating): TH3_07085.
7) 3-Phospho-D-glyceroyl phosphate <=> 3-Phospho-D-glycerate. ATP + 3-Phospho-D-glycerate <=> ADP + 3-Phospho-D-glyceroyl phosphate (R01512, EC 2.7.2.3). Catalysed by phosphoglycerate kinase: pgk (TH3_01775).
8) 3-Phospho-D-glycerate <=> 2-Phospho-D-glycerate. 2-Phospho-D-glycerate <=> 3-Phospho-D-glycerate (R01518, EC 5.4.2.12). Catalysed by 2,3-bisphosphoglycerate-independent phosphoglycerate mutase: TH3_01835.
9) 2-Phospho-D-glycerate <=> Phosphoenolpyruvate. 2-Phospho-D-glycerate <=> Phosphoenolpyruvate + H2O (R00658, EC 4.2.1.11). Catalysed by enolase 1/2/3: TH3_10335.
10) Phosphoenolpyruvate => Pyruvate. ATP + Pyruvate <=> ADP + Phosphoenolpyruvate (R00200, EC 2.7.1.40). Catalysed by pyruvate kinase: TH3_07860.

[Gluconeogenesis, oxaloacetate => fructose-6P (module M00003, complete in this genome)]
1) Oxaloacetate => Phosphoenolpyruvate. ATP + Oxaloacetate <=> ADP + Phosphoenolpyruvate + CO2 (R00341, EC 4.1.1.49). Catalysed by phosphoenolpyruvate carboxykinase (ATP): TH3_00565.
2) Phosphoenolpyruvate <=> 2-Phospho-D-glycerate. Reaction R00658 (TH3_10335), as in step 9 of module M00001.
3) 2-Phospho-D-glycerate <=> 3-Phospho-D-glycerate. Reaction R01518 (TH3_01835), as in step 8 of module M00001.
4) 3-Phospho-D-glycerate <=> 3-Phospho-D-glyceroyl phosphate. Reaction R01512 (pgk), as in step 7 of module M00001.
5) 3-Phospho-D-glyceroyl phosphate <=> D-Glyceraldehyde 3-phosphate. Reaction R01061 (TH3_07085), as in step 6 of module M00001.
6) D-Glyceraldehyde 3-phosphate <=> Glycerone phosphate. Reaction R01015 (TH3_10355), as in step 5 of module M00001.
7) Glycerone phosphate + D-Glyceraldehyde 3-phosphate <=> D-Fructose 1,6-bisphosphate. Reaction R01068 (TH3_09600), as in step 4 of module M00001.
8) D-Fructose 1,6-bisphosphate => D-Fructose 6-phosphate. D-Fructose 1,6-bisphosphate + H2O <=> D-Fructose 6-phosphate + Orthophosphate (R00762, EC 3.1.3.11). Catalysed by fructose-1,6-bisphosphatase II / sedoheptulose-1,7-bisphosphatase: glpX (TH3_08045).

[Pyruvate oxidation, pyruvate => acetyl-CoA (module M00307, complete in this genome)]
1) Pyruvate + Thiamin diphosphate => 2-(alpha-Hydroxyethyl)thiamine diphosphate. Pyruvate + Thiamin diphosphate <=> 2-(alpha-Hydroxyethyl)thiamine diphosphate + CO2 (R00014, EC 1.2.4.1). Catalysed by pyruvate dehydrogenase E1 component subunit alpha: TH3_10325; pyruvate dehydrogenase E1 component subunit beta: TH3_10320; pyruvate dehydrogenase E1 component: TH3_18165.
2) 2-(alpha-Hydroxyethyl)thiamine diphosphate + Enzyme N6-(lipoyl)lysine <=> [Dihydrolipoyllysine-residue acetyltransferase] S-acetyldihydrolipoyllysine + Thiamin diphosphate (R03270, EC 1.2.4.1). Catalysed by pyruvate dehydrogenase E1 component subunit alpha: TH3_10325; pyruvate dehydrogenase E1 component subunit beta: TH3_10320; pyruvate dehydrogenase E1 component: TH3_18165.
3) [Dihydrolipoyllysine-residue acetyltransferase] S-acetyldihydrolipoyllysine <=> Acetyl-CoA + Enzyme N6-(dihydrolipoyl)lysine. Acetyl-CoA + Enzyme N6-(dihydrolipoyl)lysine <=> CoA + [Dihydrolipoyllysine-residue acetyltransferase] S-acetyldihydrolipoyllysine (R02569, EC 2.3.1.12). Catalysed by pyruvate dehydrogenase E2 component (dihydrolipoyllysine-residue acetyltransferase): TH3_10315.
* Alternative to steps 1-3: Pyruvate => Acetyl-CoA. Pyruvate + CoA + NAD+ <=> Acetyl-CoA + CO2 + NADH + H+ (R00209, EC 1.2.1.104). Catalysed by pyruvate dehydrogenase E1 component subunit alpha: TH3_10325; pyruvate dehydrogenase E1 component subunit beta: TH3_10320; pyruvate dehydrogenase E1 component: TH3_18165; dihydrolipoyl dehydrogenase: TH3_01280, TH3_10310; pyruvate dehydrogenase E2 component (dihydrolipoyllysine-residue acetyltransferase): TH3_10315.
4) Enzyme N6-(dihydrolipoyl)lysine <=> Enzyme N6-(lipoyl)lysine. Enzyme N6-(dihydrolipoyl)lysine + NAD+ <=> Enzyme N6-(lipoyl)lysine + NADH + H+ (R07618, EC 1.8.1.4). Catalysed by dihydrolipoyl dehydrogenase: TH3_01280, TH3_10310.

[Further reactions]
* alpha-D-Glucose <=> beta-D-Glucose (R01602, EC 5.1.3.3). Catalysed by aldose 1-epimerase: TH3_13625, TH3_11370.
* beta-D-Glucose => beta-D-Glucose 6-phosphate. ATP + beta-D-Glucose <=> ADP + beta-D-Glucose 6-phosphate (R01600, EC 2.7.1.2). Catalysed by glucokinase: glk.
* alpha-D-Glucose 6-phosphate <=> beta-D-Glucose 6-phosphate (R02739, EC 5.3.1.9). Catalysed by glucose-6-phosphate isomerase: TH3_10770.
* alpha-D-Glucose 6-phosphate <=> beta-D-Fructose 6-phosphate (R02740, EC 5.3.1.9). Catalysed by glucose-6-phosphate isomerase: TH3_10770.
* D-Fructose 6-phosphate <=> D-Fructose 1,6-bisphosphate. Diphosphate + D-Fructose 6-phosphate <=> Orthophosphate + D-Fructose 1,6-bisphosphate (R00764, EC 2.7.1.90). Catalysed by ATP-dependent phosphofructokinase / diphosphate-dependent phosphofructokinase: TH3_14620.
* Pyruvate <=> Phosphoenolpyruvate. ATP + Pyruvate + Orthophosphate <=> AMP + Phosphoenolpyruvate + Diphosphate (R00206, EC 2.7.9.1). Catalysed by pyruvate, orthophosphate dikinase: TH3_15320.
* Acetate => Acetyl-CoA. ATP + Acetate + CoA <=> AMP + Diphosphate + Acetyl-CoA (R00235, EC 6.2.1.1). Catalysed by acetyl-CoA synthetase: TH3_00255, TH3_18865.
* Acetaldehyde <=> Acetate. Acetaldehyde + NAD+ + H2O <=> Acetate + NADH + H+ (R00710, EC 1.2.1.3). Catalysed by aldehyde dehydrogenase (NAD+): TH3_17320, TH3_10130.
* Acetaldehyde <=> Acetate. Acetaldehyde + NADP+ + H2O <=> Acetate + NADPH + H+ (R00711, EC 1.2.1.-). Catalysed by aldehyde dehydrogenase: TH3_12700.
* (S)-Lactate <=> Pyruvate. (S)-Lactate + NAD+ <=> Pyruvate + NADH + H+ (R00703, EC 1.1.1.27). Catalysed by L-lactate dehydrogenase: TH3_01010.
* Ethanol <=> Acetaldehyde. Ethanol + NAD+ <=> Acetaldehyde + NADH + H+ (R00754, EC 1.1.1.1). Catalysed by S-(hydroxymethyl)glutathione dehydrogenase / alcohol dehydrogenase: TH3_18205; alcohol dehydrogenase, propanol-preferring: TH3_11895.

[Modules complete in this genome]
* Glycolysis, core module involving three-carbon compounds (M00002)
* Gluconeogenesis, oxaloacetate => fructose-6P (M00003)
* Glycolysis (Embden-Meyerhof pathway), glucose => pyruvate (M00001)
* Pyruvate oxidation, pyruvate => acetyl-CoA (M00307)
